Oxidative phosphorylation in Streptomyces ipomoeae 91-03

Class: Energy metabolism. Proteins placed by automatic annotation (unreviewed entries).

Member: cytochrome-c oxidase (EC 7.1.1.9). Genes: ctaD_1 (STRIP9103_09086, L1L7L8), ctaD_3 (STRIP9103_02379, L1L8K1), ctaD_2 (STRIP9103_01820, L1L8V9)
  4 Fe(II)-[cytochrome c] + O2 + 8 H(+)(in) = 4 Fe(III)-[cytochrome c] + 2 H2O + 4 H(+)(out) [RHEA:11436]
